Phytic acid biosynthesis

Organism: Zea mays ver5
Source: Plant Reactome R-ZMY-9640027; GO: myo-inositol hexakisphosphate biosynthetic process (GO:0010264)

Inferred computationally, by protein orthology, from the curated rice pathway; names of forms and residue numbers follow that pathway's proteins.

Parent pathway: Secondary metabolism
Child pathways:
- Phytic acid biosynthesis (lipid-independent)

Genes (sub-pathways included) (13): Zm00001eb008360, Zm00001eb024800, Zm00001eb025670, Zm00001eb049310, Zm00001eb055860, Zm00001eb191270, Zm00001eb240900, Zm00001eb242280, Zm00001eb259060, Zm00001eb318540, Zm00001eb378070, Zm00001eb399350, Zm00001eb401220